A KEGG organism pathway
Organism: Pirellula sp. SH-Sr6A (Prokaryotes > Bacteria > Planctomycetota > Pirellula)
The steps and any description are KEGG's general ones. This genome's genes are matched to them by orthology.

Reactions
  2,5-Dichloro-carboxymethylenebut-2-en-4-olide => 2,5-Dichloro-4-oxohex-2-enedioate. 2,5-Dichloro-carboxymethylenebut-2-en-4-olide + H2O <=> 2,5-Dichloro-4-oxohex-2-enedioate (R06835, EC 3.1.1.45). Catalysed by carboxymethylenebutenolidase: clcD_1 (VN12_09575), clcD_2 (VN12_24975).
  cis-2-Chloro-4-carboxymethylenebut-2-en-1,4-olide => 2-Chloromaleylacetate. cis-2-Chloro-4-carboxymethylenebut-2-en-1,4-olide + H2O <=> 2-Chloromaleylacetate (R05511, EC 3.1.1.45). Catalysed by carboxymethylenebutenolidase: clcD_1, clcD_2.
  trans-4-Carboxymethylenebut-2-en-4-olide => 2-Maleylacetate. trans-4-Carboxymethylenebut-2-en-4-olide + H2O <=> 2-Maleylacetate (R06838, EC 3.1.1.45). Catalysed by carboxymethylenebutenolidase: clcD_1, clcD_2.
  cis-4-Carboxymethylenebut-2-en-4-olide => 2-Maleylacetate. cis-4-Carboxymethylenebut-2-en-4-olide + H2O <=> 2-Maleylacetate (R03893, EC 3.1.1.45). Catalysed by carboxymethylenebutenolidase: clcD_1, clcD_2.
  Protoanemonin => cis-Acetylacrylate. Protoanemonin + H2O <=> cis-Acetylacrylate (R05510, EC 3.1.1.45). Catalysed by carboxymethylenebutenolidase: clcD_1, clcD_2.
  2,3,5-Trichlorodienelactone => 2,3,5-Trichloromaleylacetate. 2,3,5-Trichlorodienelactone + H2O <=> 2,3,5-Trichloromaleylacetate (R09136, EC 3.1.1.45). Catalysed by carboxymethylenebutenolidase: clcD_1, clcD_2.

This pathway is Chlorocyclohexane and chlorobenzene degradation - Pirellula sp. SH-Sr6A.
KEGG pathway pir00361
Class: Metabolism > Xenobiotics biodegradation and metabolism
